Organism: Variibacter gotjawalensis. Proteins placed by automatic annotation (unreviewed entries).

Member: cellulose synthase (UDP-forming) (EC 2.4.1.12). Genes: bcsA (GJW-30_1_02132, A0A0S3PUG8)
  [(1->4)-beta-D-glucosyl](n) + UDP-alpha-D-glucose = [(1->4)-beta-D-glucosyl](n+1) + UDP + H(+) [RHEA:19929]
Other members. Genes: GJW-30_1_02133 (A0A0S3PUV7)

Pathway: bacterial cellulose biosynthesis (glycan metabolism) in Variibacter gotjawalensis.
